FAD biosynthesis in Monodon monoceros

Class: Cofactor biosynthesis. Proteins placed by automatic annotation (unreviewed entries).

Sub-pathway: FAD from FMN
Step 1 of 1: FAD synthase (EC 2.7.7.2). Genes: FLAD1 (A0A8C6BPS4)
  FMN + ATP + H(+) = FAD + diphosphate [RHEA:17237]
